Penicillin and cephalosporin biosynthesis - Euzebyella marina
KEGG pathway emar00311
Organism: Euzebyella marina (Prokaryotes > Bacteria > Bacteroidota > Euzebyella)
Derived from the reference map by orthology, which does not show that the pathway is active here.
Class: Metabolism > Biosynthesis of other secondary metabolites

[Reactions]
* Cephalosporin C => Deacetylcephalosporin C. Cephalosporin C + H2O <=> Deacetylcephalosporin C + Acetate (R03062, EC 3.1.1.41). Catalysed by cephalosporin-C deacetylase: D1013_18815.
* Penicillin => 6-Aminopenicillanate. Penicillin + H2O <=> Carboxylate + 6-Aminopenicillanate (R02170, EC 3.5.1.11). Catalysed by penicillin G amidase: D1013_12885.
